Reactions with no subsystem in unclassified Bacteroidales [Alistipes] sp. CAG:831 (metagenomic species pangenome msp_1640) (part 2 of 2)
Subsystem of Gut microbiome atlas model msp_1640, a genome-scale metabolic model of unclassified Bacteroidales [Alistipes] sp. CAG:831 (metagenomic species pangenome msp_1640). It holds 308 reactions.

151. rxn05779, EC 1.4.1.1, 1.4.1.2, 1.4.1.3, 1.4.1.4, 1.4.1.5, 1.4.1.7, 1.4.1.8, 1.4.1.9, 1.4.1.10, 1.4.1.12, 1.4.1.15, 1.4.1.19, 1.4.1.20
   NADPH + NH3 + 2-Oxo acid -> H2O + NADP + alpha-Amino acid  (cytosol)

152. acyl-[acyl-carrier-protein]:NAD+ oxidoreductase, EC 1.3.1.9
   NADH + H+ + trans-2,3-Dehydroacyl-[acyl-carrier protein] -> NAD + Acyl-[acyl-carrier protein]  (cytosol)

153. NADH:ubiquinone oxidoreductase, EC 1.6.5.3
   NADH + H+ + Q -> NAD + QH2  (cytosol)

154. Protein-tyrosine-phosphate phosphohydrolase, EC 3.1.3.48
   H2O + Protein tyrosine phosphate -> Phosphate + H+ + Protein tyrosine  (cytosol)

155. rxn06285, EC 2.1.1.72
   S-Adenosyl-L-methionine + DNA adenine -> S-Adenosyl-homocysteine + H+ + DNA 6-methylaminopurine  (cytosol)

156. tRNA-uridine uracilmutase, EC 5.4.99.12
   tRNA uridine -> tRNA pseudouridine  (cytosol)

157. alpha-L-fucoside fucohydrolase, EC 3.2.1.51
   H2O + alpha-L-Fucoside -> Alcohol + L-Fucose  (cytosol)

158. (3R)-3-Hydroxyacyl-CoA hydro-lyase, EC 4.2.1.17
   (R)-3-Hydroxyacyl-CoA <-> H2O + cis-2,3-Dehydroacyl-CoA  (cytosol)

159. Hydrogen selenide:NADP+ oxidoreductase, EC 1.8.1.2
   3 NADP + 9 H+ + Selenite -> 3 H2O + 3 NADPH + Selenide  (cytosol)

160. tRNA-guanine:queuine tRNA-ribosyltransferase, EC 2.4.2.29
   Base Q + tRNA guanine -> H+ + Guanine + tRNA queuine  (cytosol)

161. NADH:protein-disulfide oxidoreductase, EC 1.8.1.8
   NAD + Protein dithiol -> NADH + H+ + Protein disulfide  (cytosol)

162. NADPH:protein-disulfide oxidoreductase, EC 1.8.1.8
   NADP + Protein dithiol <-> NADPH + H+ + Protein disulfide  (cytosol)

163. UDPglucose:poly(glycerol-phosphate) alpha-D-glucosyltransferase, EC 2.4.1.52
   UDP-glucose + (Glycerophosphate)n <-> UDP + alpha-D-Glucosylpoly(glycerol phosphate)  (cytosol)

164. Aminoacyl-tRNA aminoacylhydrolase, EC 3.1.1.29
   H2O + N-Substituted aminoacyl-tRNA -> H+ + tRNA + N-Substituted amino acid  (cytosol)

165. Digalactosyl-diacylglycerol galactohydrolase, EC 3.2.1.22
   H2O + DGDG -> Galactose + MGDG  (cytosol)

166. D-Galactosyl-N-acetyl-D-galactosaminyl-(N-acetylneuraminyl)-D-, EC 3.2.1.23
   H2O + GM1 -> Galactose + GM2  (cytosol)

167. rxn07056, EC 3.5.1.1, 3.5.1.2, 3.5.1.3, 3.5.1.4, 3.5.1.5, 3.5.1.6, 3.5.1.12, 3.5.1.19, 3.5.1.20, 3.5.1.29, 3.5.1.30, 3.5.1.35, 3.5.1.38, 3.5.1.42, 3.5.1.43, 3.5.1.44
   H2O + Amide -> NH3 + Carboxylic acid  (cytosol)

168. N-acetyl-D-galactosamine 1-phosphatase (periplasm), EC 3.1.3.10
   H2O + N-Acetyl-D-galactosamine 1-phosphate -> Phosphate + H+ + N-Acetyl-D-chondrosamine  (cytosol)

169. Biotin synthase, EC 2.8.1.6
   S-Adenosyl-L-methionine + S + Dethiobiotin -> L-Methionine + H+ + BIOT + 5'-Deoxyadenosine  (cytosol)

170. diacylglycerol kinase (n-C12:0), EC 2.7.1.107
   ATP + 1,2-Diacyl-sn-glycerol didodecanoyl -> ADP + 1,2-didodecanoyl-sn-glycerol 3-phosphate  (cytosol)

171. diacylglycerol kinase (n-C14:0), EC 2.7.1.107
   ATP + 1,2-Diacyl-sn-glycerol ditetradecanoyl -> ADP + 1,2-ditetradecanoyl-sn-glycerol 3-phosphate  (cytosol)

172. diacylglycerol kinase (n-C14:1), EC 2.7.1.107
   ATP + 1,2-Diacyl-sn-glycerol ditetradec-7-enoyl -> ADP + 1,2-ditetradec-7-enoyl-sn-glycerol 3-phosphate  (cytosol)

173. diacylglycerol kinase (n-C16:0), EC 2.7.1.107
   ATP + 1,2-Diacyl-sn-glycerol dihexadecanoyl -> ADP + 1,2-dihexadecanoyl-sn-glycerol 3-phosphate  (cytosol)

174. diacylglycerol kinase (n-C16:1), EC 2.7.1.107
   ATP + 1,2-Diacyl-sn-glycerol dihexadec-9-enoyl -> ADP + 1,2-dihexadec-9-enoyl-sn-glycerol 3-phosphate  (cytosol)

175. diacylglycerol kinase (n-C18:0), EC 2.7.1.107
   ATP + 1,2-Diacyl-sn-glycerol dioctadecanoyl -> ADP + 1,2-dioctadecanoyl-sn-glycerol 3-phosphate  (cytosol)

176. diacylglycerol kinase (n-C18:1), EC 2.7.1.107
   ATP + 1,2-Diacyl-sn-glycerol dioctadec-11-enoyl -> ADP + 1,2-dioctadec-11-enoyl-sn-glycerol 3-phosphate  (cytosol)

177. enoyl-[acyl-carrier-protein] reductase (NADH) (n-C12:1), EC 1.3.1.9
   NADH + H+ + trans-3-cis-5-dodecenoyl-[acyl-carrier protein] -> NAD + cis-dodec-5-enoyl-[acyl-carrier protein]  (cytosol)

178. enoyl-[acyl-carrier-protein] reductase (NADH) (n-C14:1), EC 1.3.1.9
   NADH + H+ + trans-3-cis-7-myristoleoyl-[acyl-carrier protein] -> NAD + Tetradecenoyl-ACP  (cytosol)

179. enoyl-[acyl-carrier-protein] reductase (NADH) (n-C16:1), EC 1.3.1.9
   NADH + H+ + trans-3-cis-9-palmitoleoyl-[acyl-carrier protein] -> NAD + Hexadecenoyl-ACP  (cytosol)

180. enoyl-[acyl-carrier-protein] reductase (NADH) (n-C18:0), EC 1.3.1.9
   NADH + H+ + trans-octadec-2-enoyl-[acyl-carrier protein] -> NAD + Octadecanoyl-ACP  (cytosol)

181. enoyl-[acyl-carrier-protein] reductase (NADH) (n-C18:1), EC 1.3.1.9
   NADH + H+ + trans-3-cis-11-vacceoyl-[acyl-carrier protein] -> NAD + Octadecenoyl-ACP  (cytosol)

182. 3-hydroxyacyl-CoA dehydratase (3-hydroxyoctadecanoyl-CoA), EC 4.2.1.17
   H2O + (2E)-Octadecenoyl-CoA -> (S)-3-Hydroxyoctadecanoyl-CoA  (cytosol)

183. fatty-acid-CoA ligase (decanoate transport via vectoral Co-A coupling), EC 6.2.1.3
   ATP + CoA + H+ + Decanoate -> PPi + AMP + Decanoyl-CoA  (cytosol)

184. fatty-acid-CoA ligase (hexanoate transport via vectoral Co-A coupling), EC 6.2.1.3
   ATP + CoA + H+ + Hexanoate -> PPi + AMP + Hexanoyl-CoA  (cytosol)

185. fatty-acid-CoA ligase (octanoate transport via vectoral Co-A coupling), EC 6.2.1.3
   ATP + CoA + H+ + octanoate -> PPi + AMP + Octanoyl-CoA  (cytosol)

186. D-galactose 1-phosphatase, EC 3.1.3.10
   H2O + D-Galactose 1-phosphate -> Phosphate + H+ + Galactose  (cytosol)

187. Glycerophosphodiester phosphodiesterase (Glycerophosphoserine), EC 3.1.4.46
   H2O + Glycerophosphoserine -> L-Serine + Glycerol-3-phosphate  (cytosol)

188. Lysophospholipase L1 (2-acylglycerophosphoethanolamine, n-C12:0) (periplasm), EC 3.1.1.5
   H2O + 1-Acyl-sn-glycero-3-phosphoethanolamine dodecanoyl -> H+ + Glycerophosphoethanolamine + ddca  (cytosol)

189. Lysophospholipase L1 (2-acylglycerophosphoethanolamine, n-C14:0) (periplasm), EC 3.1.1.5
   H2O + 1-Acyl-sn-glycero-3-phosphoethanolamine tetradecanoyl -> H+ + Glycerophosphoethanolamine + Myristic acid  (cytosol)

190. Lysophospholipase L1 (2-acylglycerophosphoethanolamine, n-C14:1) (periplasm), EC 3.1.1.5
   H2O + 1-Acyl-sn-glycero-3-phosphoethanolamine tetradec-7-enoyl -> H+ + Glycerophosphoethanolamine + tetradecenoate  (cytosol)

191. Lysophospholipase L1 (2-acylglycerophosphoethanolamine, n-C16:0) (periplasm), EC 3.1.1.5
   H2O + 1-Acyl-sn-glycero-3-phosphoethanolamine hexadecanoyl -> H+ + Palmitate + Glycerophosphoethanolamine  (cytosol)

192. Lysophospholipase L1 (2-acylglycerophosphoethanolamine, n-C16:1) (periplasm), EC 3.1.1.5
   H2O + 1-Acyl-sn-glycero-3-phosphoethanolamine hexadec-9-enoyl -> H+ + Glycerophosphoethanolamine + hexadecenoate  (cytosol)

193. Lysophospholipase L1 (2-acylglycerophosphoethanolamine, n-C18:0) (periplasm), EC 3.1.1.5
   H2O + H+ + L-2-Lysophosphatidylethanolamine -> Glycerophosphoethanolamine + ocdca  (cytosol)

194. Lysophospholipase L1 (2-acylglycerophosphoethanolamine, n-C18:1) (periplasm), EC 3.1.1.5
   H2O + L-2-Lysophosphatidylethanolamine -> H+ + Glycerophosphoethanolamine + octadecenoate  (cytosol)

195. Lysophospholipase L1 (2-acylglycerophosphoglycerol, n-C12:0) (periplasm), EC 3.1.1.5
   H2O + 1-Acyl-sn-glycero-3-phosphoglycerol dodecanoyl -> H+ + ddca + Glycerophosphoglycerol  (cytosol)

196. Glycerophosphodiester phosphodiesterase (Glycerophosphoglycerol), EC 3.1.4.46
   H2O + Glycerophosphoglycerol -> Glycerol-3-phosphate + Glycerol  (cytosol)

197. Lysophospholipase L1 (2-acylglycerophosphoglycerol, n-C14:0) (periplasm), EC 3.1.1.5
   H2O + 1-Acyl-sn-glycero-3-phosphoglycerol tetradecanoyl -> H+ + Glycerophosphoglycerol + Myristic acid  (cytosol)

198. Lysophospholipase L1 (2-acylglycerophosphoglycerol, n-C14:1) (periplasm), EC 3.1.1.5
   H2O + 1-Acyl-sn-glycero-3-phosphoglycerol tetradec-7-enoyl -> H+ + Glycerophosphoglycerol + tetradecenoate  (cytosol)

199. Lysophospholipase L1 (2-acylglycerophosphoglycerol, n-C16:0) (periplasm), EC 3.1.1.5
   H2O + 1-Acyl-sn-glycero-3-phosphoglycerol hexadecanoyl -> H+ + Palmitate + Glycerophosphoglycerol  (cytosol)

200. Lysophospholipase L1 (2-acylglycerophosphoglycerol, n-C16:1) (periplasm), EC 3.1.1.5
   H2O + 1-Acyl-sn-glycero-3-phosphoglycerol hexadec-9-enoyl -> H+ + Glycerophosphoglycerol + hexadecenoate  (cytosol)

201. Lysophospholipase L1 (2-acylglycerophosphoglycerol, n-C18:0) (periplasm), EC 3.1.1.5
   H2O + 1-Acyl-sn-glycero-3-phosphoglycerol octadecanoyl -> H+ + ocdca + Glycerophosphoglycerol  (cytosol)

202. Lysophospholipase L1 (2-acylglycerophosphoglycerol, n-C18:1) (periplasm), EC 3.1.1.5
   H2O + 1-Acyl-sn-glycero-3-phosphoglycerol octadec-11-enoyl -> H+ + Glycerophosphoglycerol + octadecenoate  (cytosol)

203. Lysophospholipase L2 (2-acylglycerophosphotidate, n-C12:0), EC 3.1.1.5
   H2O + 2-dodecanoyl-sn-glycerol 3-phosphate -> H+ + Glycerol-3-phosphate + ddca  (cytosol)

204. Lysophospholipase L2 (2-acylglycerophosphotidate, n-C14:0), EC 3.1.1.5
   H2O + 2-tetradecanoyl-sn-glycerol 3-phosphate -> H+ + Glycerol-3-phosphate + Myristic acid  (cytosol)

205. Lysophospholipase L2 (2-acylglycerophosphotidate, n-C14:1), EC 3.1.1.5
   H2O + 2-tetradec-7-enoyl-sn-glycerol 3-phosphate -> H+ + Glycerol-3-phosphate + tetradecenoate  (cytosol)

206. Lysophospholipase L2 (2-acylglycerophosphotidate, n-C16:0), EC 3.1.1.5
   H2O + 2-hexadecanoyl-sn-glycerol 3-phosphate -> H+ + Glycerol-3-phosphate + Palmitate  (cytosol)

207. Lysophospholipase L2 (2-acylglycerophosphotidate, n-C16:1), EC 3.1.1.5
   H2O + 2-hexadec-9-enoyl-sn-glycerol 3-phosphate -> H+ + Glycerol-3-phosphate + hexadecenoate  (cytosol)

208. Lysophospholipase L2 (2-acylglycerophosphotidate, n-C18:0), EC 3.1.1.5
   H2O + 2-octadecanoyl-sn-glycerol 3-phosphate -> H+ + Glycerol-3-phosphate + ocdca  (cytosol)

209. Lysophospholipase L2 (2-acylglycerophosphotidate, n-C18:1), EC 3.1.1.5
   H2O + 2-octadec-11-enoyl-sn-glycerol 3-phosphate -> H+ + Glycerol-3-phosphate + octadecenoate  (cytosol)

210. Lysophospholipase L2 (2-acylglycerophosphoethanolamine, n-C12:0), EC 3.1.1.5
   H2O + 2-Acyl-sn-glycero-3-phosphoethanolamine dodecanoyl -> H+ + Glycerophosphoethanolamine + ddca  (cytosol)

211. Lysophospholipase L2 (2-acylglycerophosphoethanolamine, n-C14:0), EC 3.1.1.5
   H2O + 2-Acyl-sn-glycero-3-phosphoethanolamine tetradecanoyl -> H+ + Glycerophosphoethanolamine + Myristic acid  (cytosol)

212. Lysophospholipase L2 (2-acylglycerophosphoethanolamine, n-C14:1), EC 3.1.1.5
   H2O + 2-Acyl-sn-glycero-3-phosphoethanolamine tetradec-7-enoyl -> H+ + Glycerophosphoethanolamine + tetradecenoate  (cytosol)

213. Lysophospholipase L2 (2-acylglycerophosphoethanolamine, n-C16:0), EC 3.1.1.5
   H2O + 2-Acyl-sn-glycero-3-phosphoethanolamine (n-C16:0) -> H+ + Palmitate + Glycerophosphoethanolamine  (cytosol)

214. Lysophospholipase L2 (2-acylglycerophosphoethanolamine, n-C16:1), EC 3.1.1.5
   H2O + 2-Acyl-sn-glycero-3-phosphoethanolamine hexadec-9-enoyl -> H+ + Glycerophosphoethanolamine + hexadecenoate  (cytosol)

215. Lysophospholipase L2 (2-acylglycerophosphoethanolamine, n-C18:0), EC 3.1.1.5
   H2O + 2-Acyl-sn-glycero-3-phosphoethanolamine (n-C18:0) -> H+ + Glycerophosphoethanolamine + ocdca  (cytosol)

216. Lysophospholipase L2 (2-acylglycerophosphoethanolamine, n-C18:1), EC 3.1.1.5
   H2O + 2-Acyl-sn-glycero-3-phosphoethanolamine octadec-11-enoyl -> H+ + Glycerophosphoethanolamine + octadecenoate  (cytosol)

217. Lysophospholipase L2 (2-acylglycerophosphoglycerol, n-C12:0), EC 3.1.1.5
   H2O + 2-Acyl-sn-glycero-3-phosphoglycerol dodecanoyl -> H+ + ddca + Glycerophosphoglycerol  (cytosol)

218. Lysophospholipase L2 (2-acylglycerophosphoglycerol, n-C14:0), EC 3.1.1.5
   H2O + 2-Acyl-sn-glycero-3-phosphoglycerol tetradecanoyl -> H+ + Glycerophosphoglycerol + Myristic acid  (cytosol)

219. Lysophospholipase L2 (2-acylglycerophosphoglycerol, n-C14:1), EC 3.1.1.5
   H2O + 2-Acyl-sn-glycero-3-phosphoglycerol tetradec-7-enoyl -> H+ + Glycerophosphoglycerol + tetradecenoate  (cytosol)

220. Lysophospholipase L2 (2-acylglycerophosphoglycerol, n-C16:0), EC 3.1.1.5
   H2O + 2-Acyl-sn-glycero-3-phosphoglycerol hexadecanoyl -> H+ + Palmitate + Glycerophosphoglycerol  (cytosol)

221. Lysophospholipase L2 (2-acylglycerophosphoglycerol, n-C16:1), EC 3.1.1.5
   H2O + 2-Acyl-sn-glycero-3-phosphoglycerol hexadec-9-enoyl -> H+ + Glycerophosphoglycerol + hexadecenoate  (cytosol)

222. Lysophospholipase L2 (2-acylglycerophosphoglycerol, n-C18:0), EC 3.1.1.5
   H2O + 2-Acyl-sn-glycero-3-phosphoglycerol octadecanoyl -> H+ + ocdca + Glycerophosphoglycerol  (cytosol)

223. Lysophospholipase L2 (2-acylglycerophosphoglycerol, n-C18:1), EC 3.1.1.5
   H2O + 2-Acyl-sn-glycero-3-phosphoglycerol octadec-11-enoyl -> H+ + Glycerophosphoglycerol + octadecenoate  (cytosol)

224. Lysyl-tRNA synthetase, EC 6.1.1.6
   ATP + L-Lysine + H+ + tRNA(Lys) -> PPi + AMP + L-Lysine-tRNA (Lys)  (cytosol)

225. murein L,D-carboxypeptidase (murein5px4p) (periplasm), EC 3.4.17.13
   H2O + two disacharide linked murein units, pentapeptide crosslinked tetrapeptide (A2pm->D-ala) (middle of chain) <-> Ala-Ala + two disacharide linked murein units, tripeptide crosslinked tetrapeptide (A2pm->D-ala) (middle of chain)  (cytosol)

226. murein L,D-carboxypeptidase (murein5p5p) (periplasm), EC 3.4.17.13
   H2O + two linked disacharide pentapeptide murein units (uncrosslinked, middle of chain) <-> Ala-Ala + two linked disacharide pentapeptide and tripeptide murein units (uncrosslinked, middle of chain)  (cytosol)

227. polyphosphate kinase, EC 2.7.4.1
   ATP + Phosphate + H+ <-> ADP + PPi  (cytosol)

228. L-sorbitol dehydrogenase (L-sorbose-producing), EC 1.1.1.14
   NADH + H+ + L-Sorbose -> NAD + D-Gulitol  (cytosol)

229. glycogen synthase (UDPGlc), EC 2.4.1.11
   UDP-glucose + glycogen(n-1) <-> UDP + Glycogen  (cytosol)

230. 1,4-alpha-glucan branching enzyme (glycogen -> bglycogen), EC 2.4.1.18
   Glycogen <-> branching glycogen  (cytosol)

231. 1,4-alpha-glucan branching enzyme, EC 2.4.1.18
   Amylose <-> Glycogen  (cytosol)

232. fatty-acid--CoA ligase (n-C26:0), peroxisomal, EC 6.2.1.3
   ATP + CoA + H+ + hexacosanoate -> PPi + AMP + Hexacosanoyl-CoA  (cytosol)

233. fatty-acid--CoA ligase (n-C24:0), peroxisomal, EC 6.2.1.3
   ATP + CoA + H+ + tetracosanoate -> PPi + AMP + Lignoceroyl-CoA  (cytosol)

234. fatty-acid--CoA ligase (octadecynoate), EC 6.2.1.3
   ATP + CoA + H+ + octadecynoate -> PPi + AMP + Octadecynoyl-CoA  (cytosol)

235. 3-hydroxyacyl-CoA dehydratase (3-hydroxyhexacosyl-CoA), peroxisomal, EC 4.2.1.17
   H2O + trans-Hexacos-2-enoyl-CoA <-> (S)-3-Hydroxyhexacosyl-CoA  (cytosol)

236. biotin synthase, EC 2.8.1.6
   S + Dethiobiotin -> 2 H+ + BIOT  (cytosol)

237. mevalonate kinase (ctp), EC 2.7.1.36
   CTP + Mevalonic acid -> CDP + 5-phosphomevalonate  (cytosol)

238. thiamin diphosphatase, extracellular, EC 3.1.3.2
   2 H2O + TPP -> 2 Phosphate + 2 H+ + Thiamin  (cytosol)

239. 4-amino-5-hydroxymethyl-2-methylpyrimidine synthetase
   AIR -> Phosphate + Glycolaldehyde + Toxopyrimidine  (cytosol)

240. cytosine 5-methyltransferase, EC 2.1.1.37
   S-Adenosyl-L-methionine + Cytosine -> S-Adenosyl-homocysteine + H+ + 5-Methylcytosine  (cytosol)

241. alpha-amylase, EC 3.2.1.1
   Starch <-> Dextrin  (cytosol)

242. fatty-acid--CoA ligase (Iso-C16:1), EC 6.2.1.3
   ATP + CoA + Fatty acid (Iso-C16:1) -> PPi + AMP + Iso-C16:1 CoA  (cytosol)

243. fatty-acid--CoA ligase (anteiso-C17:1), EC 6.2.1.3
   ATP + CoA + Fatty acid (Anteiso-C17:1) -> PPi + AMP + Anteiso-C17:1 CoA  (cytosol)

244. fatty-acid--CoA ligase (Iso-C17:1), EC 6.2.1.3
   ATP + CoA + Fatty acid (Iso-C17:1) -> PPi + AMP + Iso-C17:1 CoA  (cytosol)

245. adenylate kinase (Inorganic triphosphate), EC 2.7.4.3
   AMP + H+ + Triphosphate <-> ADP + PPi  (cytosol)

246. NAD kinase (GTP), EC 2.7.1.23
   NAD + GTP -> NADP + GDP  (cytosol)

247. NAD kinase (dGTP), EC 2.7.1.23
   NAD + dGTP -> NADP + dGDP  (cytosol)

248. rxn90002, EC 2.7.2.3
   H+ + 3-Phosphoglycerate + dGTP <-> 1,3-Bisphospho-D-glycerate + dGDP  (cytosol)

249. rxn90003, EC 2.7.2.3
   H+ + dATP + 3-Phosphoglycerate <-> dADP + 1,3-Bisphospho-D-glycerate  (cytosol)

250. NAD kinase (dTTP), EC 2.7.1.23
   NAD + TTP -> NADP + dTDP  (cytosol)

251. CDP-glycerol:poly(glycerophosphate) glycerophosphotransferase, EC 2.7.8.12
   45 CDPglycerol + N-Acetyl-beta-D-mannosaminyl-1,4-N-acetyl-D- glucosaminyldiphosphoundecaprenol -> 45 CMP + Prenol-45n teichoic acid  (cytosol)

252. Poly(glycerol-phosphate) alpha-glucosyltransferase, EC 2.4.1.52
   45 UDP-glucose + Prenol-45n teichoic acid -> 45 UDP + Prenol-45n teichoic acid-glucose substituted  (cytosol)

253. isoheptadecanoyl-Diacylglycerol kinase, EC 2.7.1.107
   ATP + 1,2-Diisoheptadecanoyl-sn-glycerol -> ADP + 1,2-diisoheptadecanoyl-sn-glycerol 3-phosphate  (cytosol)

254. anteisoheptadecanoyl-Diacylglycerol kinase, EC 2.7.1.107
   ATP + 1,2-Dianteisoheptadecanoyl-sn-glycerol -> ADP + 1,2-dianteisoheptadecanoyl-sn-glycerol 3-phosphate  (cytosol)

255. isotetradecanoyl-Diacylglycerol kinase, EC 2.7.1.107
   ATP + 1,2-Diisotetradecanoyl-sn-glycerol -> ADP + 1,2-diisotetradecanoyl-sn-glycerol 3-phosphate  (cytosol)

256. isopentadecanoyl-Diacylglycerol kinase, EC 2.7.1.107
   ATP + 1,2-Diisopentadecanoyl-sn-glycerol -> ADP + 1,2-diisopentadecanoyl-sn-glycerol 3-phosphate  (cytosol)

257. anteisopentadecanoyl-Diacylglycerol kinase, EC 2.7.1.107
   ATP + 1,2-Dianteisopentadecanoyl-sn-glycerol -> ADP + 1,2-dianteisopentadecanoyl-sn-glycerol 3-phosphate  (cytosol)

258. isohexadecanoyl-Diacylglycerol kinase, EC 2.7.1.107
   ATP + 1,2-Diisohexadecanoyl-sn-glycerol -> ADP + 1,2-diisohexadecanoyl-sn-glycerol 3-phosphate  (cytosol)

259. palmitoyl-lipoteichoic acid synthesis (n=24), linked, unsubstituted, EC 2.7.8.12
   24 CDPglycerol + Diglucosyl-1,2 dipalmitoylglycerol -> 24 CMP + Palmitoyllipoteichoic acid (n=24), linked, unsubstituted  (cytosol)

260. palmitoyl-lipoteichoic acid synthesis (n=24), linked, glucose substituted, EC 2.4.1.52
   24 UDP-glucose + Palmitoyllipoteichoic acid (n=24), linked, unsubstituted -> 24 UDP + Palmitoyllipoteichoic acid (n=24), linked, glucose substituted  (cytosol)

261. myristoyl-lipoteichoic acid synthesis (n=24), linked, unsubstituted, EC 2.7.8.12
   24 CDPglycerol + Diglucosyl-1,2 dimyristoylglycerol -> 24 CMP + Myristoyllipoteichoic acid (n=24), linked, unsubstituted  (cytosol)

262. myristoyl-lipoteichoic acid synthesis (n=24), linked, glucose substituted, EC 2.4.1.52
   24 UDP-glucose + Myristoyllipoteichoic acid (n=24), linked, unsubstituted -> 24 UDP + Myristoyllipoteichoic acid (n=24), linked, glucose substituted  (cytosol)

263. stearoyl-lipoteichoic acid synthesis (n=24), linked, unsubstituted, EC 2.7.8.12
   24 CDPglycerol + Diglucosyl-1,2 distearoylglycerol -> 24 CMP + Stearoyllipoteichoic acid (n=24), linked, unsubstituted  (cytosol)

264. stearoyl-lipoteichoic acid synthesis (n=24), linked, glucose substituted, EC 2.4.1.52
   24 UDP-glucose + Stearoyllipoteichoic acid (n=24), linked, unsubstituted -> 24 UDP + Stearoyllipoteichoic acid (n=24), linked, glucose substituted  (cytosol)

265. isoheptadecanoyl-lipoteichoic acid synthesis (n=24), linked, unsubstituted, EC 2.7.8.12
   24 CDPglycerol + Diglucosyl-1,2 diisoheptadecanoylglycerol -> 24 CMP + Isoheptadecanoyllipoteichoic acid (n=24), linked, unsubstituted  (cytosol)

266. isoheptadecanoyl-lipoteichoic acid synthesis (n=24), linked, glucose substituted, EC 2.4.1.52
   24 UDP-glucose + Isoheptadecanoyllipoteichoic acid (n=24), linked, unsubstituted -> 24 UDP + Isoheptadecanoyllipoteichoic acid (n=24), linked, glucose substituted  (cytosol)

267. anteisoheptadecanoyl-lipoteichoic acid synthesis (n=24), linked, unsubstituted, EC 2.7.8.12
   24 CDPglycerol + Diglucosyl-1,2 dianteisoheptadecanoylglycerol -> 24 CMP + Anteisoheptadecanoyllipoteichoic acid (n=24), linked, unsubstituted  (cytosol)

268. anteisoheptadecanoyl-lipoteichoic acid synthesis (n=24), linked, glucose substituted, EC 2.4.1.52
   24 UDP-glucose + Anteisoheptadecanoyllipoteichoic acid (n=24), linked, unsubstituted -> 24 UDP + Anteisoheptadecanoyllipoteichoic acid (n=24), linked, glucose substituted  (cytosol)

269. isotetradecanoyl-lipoteichoic acid synthesis (n=24), linked, unsubstituted, EC 2.7.8.12
   24 CDPglycerol + Diglucosyl-1,2 diisotetradecanoylglycerol -> 24 CMP + Isotetradecanoyllipoteichoic acid (n=24), linked, unsubstituted  (cytosol)

270. isotetradecanoyl-lipoteichoic acid synthesis (n=24), linked, glucose substituted, EC 2.4.1.52
   24 UDP-glucose + Isotetradecanoyllipoteichoic acid (n=24), linked, unsubstituted -> 24 UDP + Isotetradecanoyllipoteichoic acid (n=24), linked, glucose substituted  (cytosol)

271. isopentadecanoyl-lipoteichoic acid synthesis (n=24), linked, unsubstituted, EC 2.7.8.12
   24 CDPglycerol + Diglucosyl-1,2 diisopentadecanoylglycerol -> 24 CMP + Isopentadecanoyllipoteichoic acid (n=24), linked, unsubstituted  (cytosol)

272. isopentadecanoyl-lipoteichoic acid synthesis (n=24), linked, glucose substituted, EC 2.4.1.52
   24 UDP-glucose + Isopentadecanoyllipoteichoic acid (n=24), linked, unsubstituted -> 24 UDP + Isopentadecanoyllipoteichoic acid (n=24), linked, glucose substituted  (cytosol)

273. anteisopentadecanoyl-lipoteichoic acid synthesis (n=24), linked, unsubstituted, EC 2.7.8.12
   24 CDPglycerol + Diglucosyl-1,2 dianteisopentadecanoylglycerol -> 24 CMP + Anteisopentadecanoyllipoteichoic acid (n=24), linked, unsubstituted  (cytosol)

274. anteisopentadecanoyl-lipoteichoic acid synthesis (n=24), linked, glucose substituted, EC 2.4.1.52
   24 UDP-glucose + Anteisopentadecanoyllipoteichoic acid (n=24), linked, unsubstituted -> 24 UDP + Anteisopentadecanoyllipoteichoic acid (n=24), linked, glucose substituted  (cytosol)

275. isohexadecanoyl-lipoteichoic acid synthesis (n=24), linked, unsubstituted, EC 2.7.8.12
   24 CDPglycerol + Diglucosyl-1,2 diisohexadecanoylglycerol -> 24 CMP + Isohexadecanoyllipoteichoic acid (n=24), linked, unsubstituted  (cytosol)

276. isohexadecanoyl-lipoteichoic acid synthesis (n=24), linked, glucose substituted, EC 2.4.1.52
   24 UDP-glucose + Isohexadecanoyllipoteichoic acid (n=24), linked, unsubstituted -> 24 UDP + Isohexadecanoyllipoteichoic acid (n=24), linked, glucose substituted  (cytosol)

277. fatty-acid--CoA ligase (Iso-C14:0), EC 6.2.1.3
   ATP + CoA + H+ + fa1 -> PPi + AMP + Iso-C14:0 CoA  (cytosol)

278. fatty-acid--CoA ligase (anteiso-C15:0), EC 6.2.1.3
   ATP + CoA + H+ + fa4 -> PPi + AMP + Anteiso-C15:0 CoA  (cytosol)

279. fatty-acid--CoA ligase (Iso-C15:0), EC 6.2.1.3
   ATP + CoA + H+ + fa3 -> PPi + AMP + Iso-C15:0 CoA  (cytosol)

280. fatty-acid--CoA ligase (Iso-C16:0), EC 6.2.1.3
   ATP + CoA + H+ + fa6 -> PPi + AMP + Iso-C16:0 CoA  (cytosol)

281. fatty-acid--CoA ligase (anteiso-C17:0), EC 6.2.1.3
   ATP + CoA + H+ + fa12 -> PPi + AMP + Anteiso-C17:0 CoA  (cytosol)

282. fatty-acid--CoA ligase (Iso-C17:0), EC 6.2.1.3
   ATP + CoA + H+ + fa11 -> PPi + AMP + Iso-C17:0 CoA  (cytosol)

283. S-Adenosyl-L-methionine:tRNA (guanine-N7-)-methyltransferase, EC 2.1.1.33
   S-Adenosyl-L-methionine + tRNA guanine -> S-Adenosyl-homocysteine + tRNA containing N7-methylguanine  (cytosol)

284. rxn11599, EC 3.5.2.6
   H2O + Penicillin G -> H+ + Benzylpenicilloic acid  (cytosol)

285. ferrochelatase
   Fe2+ + Protoporphyrin <-> Heme + 2 H+  (cytosol)

286. 3-Hydroxybutyryl-CoA-hydratase
   H2O + Crotonyl-CoA <-> 3-Hydroxybutyryl-CoA  (cytosol)

287. 3-Hydroxybutyryl-CoA-reductase
   NAD + 3-Hydroxybutyryl-CoA <-> NADH + H+ + Acetoacetyl-CoA  (cytosol)

288. ferredoxin-NADP reductase, EC 1.18.1.2
   NADP + H+ + ferrodoxin (reduced form 4:2) <-> NADPH + ferrodoxin (oxidized form 4:2)  (cytosol)

289. Peptidoglycan subunit synthesis
   2 Undecaprenyl-diphospho-N-acetylmuramoyl--N-acetylglucosamine-L-ala-D-glu-meso-2-6-diaminopimeloyl-D-ala-D-ala -> 2 H+ + 2 Bactoprenyl diphosphate + two linked disacharide pentapeptide murein units (uncrosslinked, middle of chain)  (cytosol)

290. [enzyme]-S-sulfanylcysteine:tRNA-uridine sulfurtransferase(ATP-hydrolysing), EC 2.8.1.4
   ATP + tRNA uridine + C15812 <-> PPi + AMP + C15811 + tRNA containing s2U  (cytosol)

291. Hydorogen-peroxide:hydrogen-peroxide oxidoreductase, EC 1.11.1.6, 1.11.1.7
   H2O2 + Methanol -> 2 H2O + Formaldehyde  (cytosol)

292. 5,6,7,8-Tetrahydrofolate:NAD+ oxidoreductase, EC 1.5.1.3
   NAD + Tetrahydrofolate -> NADH + 3 H+ + Folate  (cytosol)

293. 5,6,7,8-Tetrahydrofolate:NADP+ oxidoreductase, EC 1.5.1.3
   NADP + Tetrahydrofolate -> NADPH + 3 H+ + Folate  (cytosol)

294. Reduced ferredoxin:H+ oxidoreductase, EC 1.12.7.2
   2 Oxidizedferredoxin + H2 -> 2 H+ + 2 Reducedferredoxin  (cytosol)

295. Ferredoxin:NADP+ oxidoreductase, EC 1.18.1.2
   NADP + H+ + Reducedferredoxin <-> NADPH + Oxidizedferredoxin  (cytosol)

296. 2-oxoglutarate synthase (rev), EC 1.2.7.3
   CO2 + H+ + Succinyl-CoA + Reducedferredoxin <-> CoA + 2-Oxoglutarate + Oxidizedferredoxin  (cytosol)

297. Oxalosuccinate:NADP+ oxidoreductase (decarboxylating), EC 1.1.1.42
   NADPH + CO2 + 2-Oxoglutarate -> NADP + 2 H+ + Oxalosuccinate  (cytosol)

298. rxn11732, EC 1.1.1.95
   NADH + 2-Oxoglutarate + H+ -> NAD + 2-Hydroxyglutarate  (cytosol)

299. S-Adenosyl-L-methionine:protein-L-glutamate O-methyltransferase, EC 2.1.1.80
   S-Adenosyl-L-methionine + Protein glutamate -> S-Adenosyl-homocysteine + Protein glutamate methyl ester  (cytosol)

300. Protein-L-glutamate-O4-methyl-ester acylhydrolase, EC 3.1.1.61
   H2O + Protein glutamate methyl ester <-> H+ + Methanol + Protein glutamate  (cytosol)

301. 5,10-Methylenetetrahydrofolate:tRNA-UpsiC, EC 2.1.1.74
   5-10-Methylenetetrahydrofolate + FADH2 + tRNA UpsiC -> FAD + Tetrahydrofolate + tRNA TpsiC  (cytosol)

302. glycine-cleavage system (lipoamide) irreversible, mitochondrial, EC 2.1.2.10
   Tetrahydrofolate + S-aminomethyldihydrolipoamide <-> NH3 + 5-10-Methylenetetrahydrofolate + Dihydrolipoamide  (cytosol)

303. TMDSf, EC 2.1.1.45
   5-10-Methylenetetrahydrofolate + dUMP + FMNH2 <-> FMN + Tetrahydrofolate + dTMP  (cytosol)

304. N-acetyl-D-glucosamine 1-phosphatase (periplasm), EC 3.1.3.10
   H2O + N-Acetyl-D-glucosamine1-phosphate -> Phosphate + H+ + N-Acetyl-D-glucosamine  (cytosol)

305. ATP:N-acetyl-D-glucosamine 1-phosphotransferase, EC 2.7.1.162
   ATP + N-Acetyl-D-glucosamine <-> ADP + N-Acetyl-D-glucosamine1-phosphate  (cytosol)

306. flavodoxin reductase (NADPH), EC 1.18.1.2
   NADPH + H+ + flavodoxin (oxidized) <-> NADP + flavodoxin (reduced)  (cytosol)

307. ribonucleoside-triphosphate reductase (ATP) (flavodoxin)
   ATP + flavodoxin (reduced) <-> H2O + dATP + flavodoxin (oxidized)  (cytosol)

308. ribonucleoside-triphosphate reductase (CTP) (flavodoxin)
   CTP + flavodoxin (reduced) <-> H2O + dCTP + flavodoxin (oxidized)  (cytosol)